# Pyrimidine metabolism - Candidatus Pantoea carbekii US
KEGG pathway pck00240
Organism: Candidatus Pantoea carbekii US (Prokaryotes > Bacteria > Enterobacteria > Pantoea)
Genes are placed on KEGG's reference pathway by orthology. The organism may not use every step.
Class: Metabolism > Nucleotide metabolism

## De novo pyrimidine biosynthesis, glutamine (+ PRPP) => UMP (module M00051, complete in this genome)
(1) L-Glutamine => Carbamoyl phosphate. 2 ATP + L-Glutamine + HCO3- + H2O <=> 2 ADP + Orthophosphate + L-Glutamate + Carbamoyl phosphate (R00575, EC 6.3.5.5). Catalysed by carbamoyl-phosphate synthase large subunit: BMSBPS_0122; carbamoyl-phosphate synthase small subunit: BMSBPS_0123.
(2) Carbamoyl phosphate => N-Carbamoyl-L-aspartate. Carbamoyl phosphate + L-Aspartate <=> Orthophosphate + N-Carbamoyl-L-aspartate (R01397, EC 2.1.3.2). Catalysed by aspartate carbamoyltransferase catalytic subunit: BMSBPS_0012; aspartate carbamoyltransferase regulatory subunit: BMSBPS_0011.
(3) N-Carbamoyl-L-aspartate <=> (S)-Dihydroorotate. (S)-Dihydroorotate + H2O <=> N-Carbamoyl-L-aspartate (R01993, EC 3.5.2.3). Catalysed by dihydroorotase: BMSBPS_0327.
(4) (S)-Dihydroorotate <=> Orotate. (S)-Dihydroorotate + Quinone <=> Orotate + Hydroquinone (R01868, EC 1.3.5.2). Catalysed by dihydroorotate dehydrogenase: BMSBPS_0346.
(5) Orotate + 5-Phospho-alpha-D-ribose 1-diphosphate <=> Orotidine 5'-phosphate. Orotidine 5'-phosphate + Diphosphate <=> Orotate + 5-Phospho-alpha-D-ribose 1-diphosphate (R01870, EC 2.4.2.10). Catalysed by orotate phosphoribosyltransferase: BMSBPS_0548.
(6) Orotidine 5'-phosphate => UMP. Orotidine 5'-phosphate <=> UMP + CO2 (R00965, EC 4.1.1.23). Catalysed by orotidine-5'-phosphate decarboxylase: BMSBPS_0260.

## Pyrimidine deoxyribonucleotide biosynthesis, UDP => dTTP (module M00938, complete in this genome)
(1) UDP => dUDP. dUDP + Thioredoxin disulfide + H2O <=> Thioredoxin + UDP (R02018, EC 1.17.4.1). Catalysed by ribonucleoside-diphosphate reductase alpha chain: BMSBPS_0182; ribonucleoside-diphosphate reductase beta chain: BMSBPS_0181.
(2) dUDP <=> dUTP. ATP + dUDP <=> ADP + dUTP (R02331, EC 2.7.4.6). Catalysed by nucleoside-diphosphate kinase: BMSBPS_0034.
(3) dUTP => dUMP. dUTP + H2O <=> dUMP + Diphosphate (R02100, EC 3.6.1.23). Catalysed by dUTP diphosphatase: BMSBPS_0549.
(4) dUMP => dTMP. dUMP + 5,10-Methylenetetrahydrofolate <=> Dihydrofolate + dTMP (R02101, EC 2.1.1.45). Catalysed by thymidylate synthase: BMSBPS_0616.
(5) dTMP => dTDP. ATP + dTMP <=> ADP + dTDP (R02094, EC 2.7.4.9). Catalysed by dTMP kinase: BMSBPS_0315.
(6) dTDP <=> dTTP. ATP + dTDP <=> ADP + dTTP (R02093, EC 2.7.4.6). Catalysed by nucleoside-diphosphate kinase: BMSBPS_0034.

## Pyrimidine ribonucleotide biosynthesis, UMP => UDP/UTP,CDP/CTP (module M00052, complete in this genome)
(1) UMP <=> UDP. ATP + UMP <=> ADP + UDP (R00158, EC 2.7.4.22). Catalysed by uridylate kinase: BMSBPS_0074.
(2) UDP <=> UTP. ATP + UDP <=> ADP + UTP (R00156, EC 2.7.4.6). Catalysed by nucleoside-diphosphate kinase: BMSBPS_0034.
(3) UTP => CTP. ATP + UTP + Ammonia <=> ADP + Orthophosphate + CTP (R00571, EC 6.3.4.2). Catalysed by CTP synthase: BMSBPS_0626. Alternatively: ATP + UTP + L-Glutamine + H2O <=> ADP + Orthophosphate + CTP + L-Glutamate (R00573, EC 6.3.4.2). Catalysed by CTP synthase: BMSBPS_0626.
(4) CTP <=> CDP. ATP + CDP <=> ADP + CTP (R00570, EC 2.7.4.6). Catalysed by nucleoside-diphosphate kinase: BMSBPS_0034.

## Deoxyribonucleotide biosynthesis, ADP/GDP/CDP/UDP => dATP/dGTP/dCTP/dUTP (module M00053, complete in this genome)
(1) ADP => dADP. dADP + Thioredoxin disulfide + H2O <=> Thioredoxin + ADP (R02017, EC 1.17.4.1). Catalysed by ribonucleoside-diphosphate reductase alpha chain: BMSBPS_0182; ribonucleoside-diphosphate reductase beta chain: BMSBPS_0181.
(2) dADP => dATP. ATP + dADP <=> ADP + dATP (R01137, EC 2.7.4.6). Catalysed by nucleoside-diphosphate kinase: BMSBPS_0034.
(3) New starting compound: GDP => dGDP. dGDP + Thioredoxin disulfide + H2O <=> GDP + Thioredoxin (R02019, EC 1.17.4.1). Catalysed by ribonucleoside-diphosphate reductase alpha chain: BMSBPS_0182; ribonucleoside-diphosphate reductase beta chain: BMSBPS_0181.
(4) dGDP => dGTP. ATP + dGDP <=> ADP + dGTP (R01857, EC 2.7.4.6). Catalysed by nucleoside-diphosphate kinase: BMSBPS_0034.
(5) New starting compound: CDP => dCDP. dCDP + Thioredoxin disulfide + H2O <=> Thioredoxin + CDP (R02024, EC 1.17.4.1). Catalysed by ribonucleoside-diphosphate reductase alpha chain: BMSBPS_0182; ribonucleoside-diphosphate reductase beta chain: BMSBPS_0181.
(6) dCDP <=> dCTP. ATP + dCDP <=> ADP + dCTP (R02326, EC 2.7.4.6). Catalysed by nucleoside-diphosphate kinase: BMSBPS_0034.
(7) New starting compound: UDP => dUDP. Reaction R02018 (BMSBPS_0182, BMSBPS_0181), as in step 1 of module M00938.
(8) dUDP <=> dUTP. Reaction R02331 (BMSBPS_0034), as in step 2 of module M00938.

## Further reactions
* dUMP => dUDP. ATP + dUMP <=> ADP + dUDP (R02098, EC 2.7.4.9). Catalysed by dTMP kinase: BMSBPS_0315.
* CMP <=> CDP. ATP + CMP <=> ADP + CDP (R00512, EC 2.7.4.25). Catalysed by CMP/dCMP kinase: BMSBPS_0353.
* dCMP <=> dCDP. ATP + dCMP <=> ADP + dCDP (R01665, EC 2.7.4.25). Catalysed by CMP/dCMP kinase: BMSBPS_0353.
* 2'-Deoxy-5-hydroxymethylcytidine-5'-diphosphate => 2'-Deoxy-5-hydroxymethylcytidine-5'-triphosphate. 2'-Deoxy-5-hydroxymethylcytidine-5'-diphosphate + ATP <=> 2'-Deoxy-5-hydroxymethylcytidine-5'-triphosphate + ADP (R00139, EC 2.7.4.6). Catalysed by nucleoside-diphosphate kinase: BMSBPS_0034.
* dCTP => dUTP. dCTP + H2O <=> dUTP + Ammonia (R02325, EC 3.5.4.13). Catalysed by dCTP deaminase: BMSBPS_0192.

## Modules complete in this genome
* De novo pyrimidine biosynthesis, glutamine (+ PRPP) => UMP (M00051)
* Pyrimidine ribonucleotide biosynthesis, UMP => UDP/UTP,CDP/CTP (M00052)
* Deoxyribonucleotide biosynthesis, ADP/GDP/CDP/UDP => dATP/dGTP/dCTP/dUTP (M00053)
* Pyrimidine deoxyribonucleotide biosynthesis, UDP => dTTP (M00938)
